Pathway: Motor proteins - Fopius arisanus
KEGG pathway fas04814
Organism: Fopius arisanus (Eukaryotes > Animals > Insects > Hymenoptera)
The steps and any description are KEGG's general ones. This genome's genes are matched to them by orthology.
Class: Cellular Processes > Cell motility

## Genes
Dhc64C (105273689): dynein heavy chain, cytoplasmic isoform X1 [K10413]
btv (105271443): cytoplasmic dynein 2 heavy chain 1 [K10414]
sw (105268274): cytoplasmic dynein 1 intermediate chain-like isoform X1 [K10415]
Dlic (105271632): cytoplasmic dynein 1 light intermediate chain 1 isoform X1 [K10416]
105270520: cytoplasmic dynein 2 light intermediate chain 1 [K10417]
105274236: dynein light chain 1, cytoplasmic isoform X1 [K10418]
robl (105266003): dynein light chain roadblock-type 2 [K10419]
Dlc90F (105266214): dynein light chain Tctex-type 1 [K10420]
105269720: tctex1 domain-containing protein 1-like isoform X1 [K25419]
Dhc62B (105262934): dynein heavy chain 12, axonemal [K10408]
105262944: dynein heavy chain 1, axonemal-like [K10408]
Dhc36C (105263638): dynein heavy chain 7, axonemal-like [K10408]
Dnah3 (105264730): dynein heavy chain 3, axonemal [K10408]
Dhc93AB (105265552): dynein beta chain, ciliary [K10408]
kl-2 (105270199): dynein heavy chain 2, axonemal [K10408]
Dhc36C (105270564): LOW QUALITY PROTEIN: dynein heavy chain 7, axonemal [K10408]
Dhc98D (105270786): dynein heavy chain 10, axonemal [K10408]
105271428: dynein heavy chain 12, axonemal-like [K10408]
Dhc1 (105272377): dynein heavy chain 5, axonemal [K10408]
105273569: dynein beta chain, ciliary-like [K10408]
105264066: dynein intermediate chain 2, ciliary isoform X1 [K10409]
Dnai2 (105271051): dynein intermediate chain 2, axonemal isoform X1 [K11143]
105265268: WD repeat-containing protein 63-like [K24722]
105268664: WD repeat-containing protein 63-like [K24722]
105269931: WD repeat-containing protein 78-like [K24723]
Dnali1 (105271687): 33 kDa inner dynein arm light chain, axonemal [K10410]
105268564: dynein light chain 1, axonemal-like isoform X1 [K10411]
105273136: dynein light chain 1, axonemal-like [K10411]
105269076: dynein light chain 4, axonemal-like [K10412]
105269077: dynein light chain 4, axonemal-like [K10412]
DCTN1-p150 (105263506): dynactin subunit 1 isoform X1 [K04648]
DCTN2-p50 (105269111): probable dynactin subunit 2 [K10424]
105270331: dynactin subunit 3-like [K10425]
DCTN4-p62 (105268106): dynactin subunit 4 [K10426]
DCTN5-p25 (105265170): dynactin subunit 5 [K10427]
DCTN6-p27 (105270780): dynactin subunit 6 isoform X1 [K10428]
Arp1 (105266551): actin-related protein 1 [K16575]
Arp10 (105265401): actin-related protein 10 [K16576]
cpa (105266301): F-actin-capping protein subunit alpha [K10364]
cpb (105273895): F-actin-capping protein subunit beta [K10365]
105269869: bicaudal D-related protein homolog [K16756]
hook (105270820): protein Hook homolog 3 [K16536]
105263575: tubulin alpha chain-like isoform X1 [K07374]
105265458: tubulin alpha-1 chain-like [K07374]
105266480: tubulin alpha-2 chain-like isoform X1 [K07374]
105271988: tubulin alpha-1 chain [K07374]
105267574: tubulin beta-4B chain-like [K07375]
105267592: tubulin beta chain-like [K07375]
105269227: tubulin beta chain-like [K07375]
105269228: tubulin beta chain-like [K07375]
105269229: tubulin beta-1 chain-like [K07375]
105269230: tubulin beta-1 chain [K07375]
105273292: tubulin beta chain-like [K07375]
105264785: tubulin gamma-1 chain [K10389]
105264428: tubulin delta chain-like [K10390]
105267200: tubulin epsilon chain-like [K10391]
Khc (105264857): kinesin heavy chain isoform X1 [K10396; EC 5.6.1.3]
Klc (105264197): kinesin light chain isoform X1 [K10407]
Klp64D (105265049): kinesin-like protein KIF3A [K10394]
Klp68D (105263176): kinesin-like protein KIF3B [K20196]
Kap3 (105273838): kinesin-associated protein 3 [K25388]
105271325: osmotic avoidance abnormal protein 3-like [K20198]
unc-104 (105265657): kinesin-like protein unc-104 isoform X1 [K10392]
105265057: uncharacterized protein LOC105265057 isoform X1 [K17914]
Khc-73 (105271340): kinesin-like protein KIF13B isoform X1 [K17914]
neb (105267328): kinesin-like protein KIF14 [K17915]
Klp98A (105265770): kinesin-like protein KIF16B isoform X1 [K17916]
105265857: uncharacterized protein LOC105265857 [K17916]
Klp3A (105267447): chromosome-associated kinesin KIF4 [K10395]
Klp31E (105271158): kinesin-like protein KIF21A isoform X1 [K24185]
Klp61F (105271416): bipolar kinesin KRP-130 [K10398]
105264035: kinesin-like protein KIF20B [K10402]
105264486: kinesin-like protein KIF20B [K10402]
105271311: kinesin-like protein KIF20B [K10402]
105271809: uncharacterized protein LOC105271809 [K10402]
105272170: uncharacterized protein LOC105272170 [K10402]
pav (105265718): kinesin-like protein KIF23 [K17387]
105263077: centromere-associated protein E-like [K11498]
105264316: kinesin-like protein KIF18A [K10401]
Kif19A (105269783): kinesin-like protein KIF19 [K26157]
105273852: kinesin-like protein CG14535 [K10404]
105268423: kinesin-like protein KIF12 isoform X1 [K10399]
Klp10A (105273709): kinesin-like protein Klp10A isoform X1 [K10393]
ncd (105266669): protein claret segregational [K10405; EC 5.6.1.4]
105266322: unconventional myosin-If-like [K10356]
Myo61F (105268424): myosin-IB isoform X1 [K10356]
Myo31DF (105271894): myosin-IA [K10356]
ninaC (105264180): neither inactivation nor afterpotential protein
